A KEGG organism pathway
Organism: Pseudothermotoga thermarum (Prokaryotes > Bacteria > Thermotogota > Pseudothermotoga)
Derived from the reference map by orthology, which does not show that the pathway is active here.
Only part of this genome's gene assignments is listed here.

Reaction sequence 1 (genes listed for only part of it)
1) UDP-N-acetyl-alpha-D-glucosamine => UDP-N-acetyl-2-amino-2-deoxy-D-glucuronate. UDP-N-acetyl-alpha-D-glucosamine + 2 NAD+ + H2O <=> UDP-N-acetyl-2-amino-2-deoxy-D-glucuronate + 2 NADH + 2 H+ (R00421, EC 1.1.1.136). Catalysed by UDP-N-acetyl-D-glucosamine dehydrogenase: Theth_1993.
2) UDP-N-acetyl-2-amino-2-deoxy-D-glucuronate => UDP-2-acetamido-2-deoxy-alpha-D-ribo-hex-3-uluronate. UDP-N-acetyl-2-amino-2-deoxy-D-glucuronate + NAD+ <=> UDP-2-acetamido-2-deoxy-alpha-D-ribo-hex-3-uluronate + NADH + H+ (R10140, EC 1.1.1.335). Catalysed by UDP-N-acetyl-2-amino-2-deoxyglucuronate dehydrogenase: Theth_0520.
3) UDP-2-acetamido-2-deoxy-alpha-D-ribo-hex-3-uluronate => UDP-2-acetamido-3-amino-2,3-dideoxy-alpha-D-glucuronate. Reaction R10141.
4) UDP-2-acetamido-3-amino-2,3-dideoxy-alpha-D-glucuronate => UDP-2,3-diacetamido-2,3-dideoxy-alpha-D-glucuronate. Reaction R10100.
5) UDP-2,3-diacetamido-2,3-dideoxy-alpha-D-glucuronate <=> UDP-2,3-diacetamido-2,3-dideoxy-alpha-D-mannuronate (R09600, EC 5.1.3.23). Catalysed by UDP-GlcNAc3NAcA epimerase: Theth_1610.

Further reactions
UDP-N-acetyl-alpha-D-glucosamine <=> UDP-N-acetyl-D-mannosamine (R00420, EC 5.1.3.14). Catalysed by UDP-N-acetylglucosamine 2-epimerase (non-hydrolysing): Theth_0521.
N-Acetyl-alpha-D-glucosamine 1-phosphate => UDP-N-acetyl-alpha-D-glucosamine. UTP + N-Acetyl-alpha-D-glucosamine 1-phosphate <=> Diphosphate + UDP-N-acetyl-alpha-D-glucosamine (R00416, EC 2.7.7.23). Catalysed by bifunctional UDP-N-acetylglucosamine pyrophosphorylase / glucosamine-1-phosphate N-acetyltransferase: Theth_0836.

This pathway is O-Antigen nucleotide sugar biosynthesis - Pseudothermotoga thermarum.
KEGG pathway tta00541
Class: Metabolism > Glycan biosynthesis and metabolism
